# RNA processing > organelle machinery > RNA modification > C-to-U RNA editing > PPR-type RNA editing factor activities > RNA editing factor (MEF13)

Organism: Zea mays
Source: MapMan bin assignment (MapMan store resource 537)

Genes assigned to this bin (1):
- LOC103640719 (pentatricopeptide repeat-containing protein)

Identifier: 16.6.2.2.4.11
Parent bin: RNA processing > organelle machinery > RNA modification > C-to-U RNA editing > PPR-type RNA editing factor activities
